Organism: Cardamine hirsuta
Source: MapMan bin assignment (PLAZA 5.0)

Genes assigned to this bin (1):
- CARHR186150

MapMan bin: Cell cycle organisation > cell cycle control > cyclin-dependent regulation > cyclin activities > cyclin (CYCH)
Identifier: 13.1.1.1.5
Parent bin: Cell cycle organisation > cell cycle control > cyclin-dependent regulation > cyclin activities
